Exchange and demand reactions in Faecalibaculum rodentium Alo17
Subsystem of EMBL GEMs Faecalibaculum rodentium Alo17, a genome-scale metabolic model of Faecalibaculum rodentium Alo17. It holds 102 reactions.

Boundary reactions, extracellular space, both ways: D-Glucose; H2O; 1,4-alpha-D-glucan; 2-Dehydro-D-gluconate; H+; 2 Hydroxymethyl phenol; 2-Phosphoglycolate; L-Leucine; L-alanine-D-glutamate-meso-2,6-diaminoheptanedioate; L-Alanine; Chloride; 6-Phospho-D-gluconate; Acetaldehyde; N-Acetylneuraminate; Phosphate; Riboflavin; Ammonium; L-Malate; D-Alanine; L-Glutamine; L-Serine; L-Threonine; L-Arginine; Cys-Gly; Maltose; Maltotriose; Starch n=1200 repeat units (300 repeat units amylose, 900 repeat units amylopectin, corresponds to potatoe starch); Amylose (n=300 repeat units, alpha-1,4-glc); N-Acetyl-D-glucosamine(anhydrous)N-Acetylmuramic acid; Fe3+; Arbutin; Potassium; L-Proline; Beta-Alanine; Cellobiose; Methanol; Alpha Methyl D glucoside; Beta Methylglucoside; Butyrate (n-C4:0); Benzoate; Calcium; Cellulose (n=6 repeating units); Citrate; Magnesium; Mn2+; Co2+; Zinc; Succinate; CO2; Cu2+; O2; L-Cystathionine; L-Glutamate; Cytidine; Deoxycytidine; 2-Dehydro-3-deoxy-D-gluconate; D-Lactate; Deoxyribose; Ethanolamine; Formaldehyde; Fe2+; Folate; D-Fructose; Sn-Glycero-3-phosphoethanolamine; Glycerophosphoglycerol; D-Glutamate; D-Glyceraldehyde; Glycogen (n=1500 repeat units) (glc alpha 1,4/6 glc); Glycerol; Guanine; Hydrogen sulfide; 4-Hydroxyphenylacetate; Hydroquinone; Hypoxanthine; Indole 3 acetaldehyde; L-Isoleucine; Lactose; D-Mannose; 2(alpha-D-Mannosyl)-D-glycerate; L-Methionine; L methionine R oxide; Nicotinate; NMN; Nicotinamide; Undecaprenyl diphosphate galactose-rhamnose-mannose-abequose-acetyl; Pullulan (n=1200 repeat units, alpha-1,4 and alph-1,6 bounds); Pyruvate; Sulfate; L-Valine; Raffinose; Urea; Salicin; Sulfur; Thiamin; Trehalose; Uracil; Xanthine; L-Xylulose.
Boundary reactions, cytosol, leaves the system: 2-Octaprenyl-6-hydroxyphenol; 5'-deoxyribose; (2R,4S)-2-methyl-2,3,3,4-tetrahydroxytetrahydrofuran; Siroheme.